MapMan bin: Protein translocation > chloroplast > thylakoid membrane SRP insertion system > membrane insertase (ALB3/ALB4)
Species: Chlamydomonas reinhardtii
Database: MapMan bin assignment (PLAZA 5.0)
Identifier: 23.1.7.5
Parent bin: Protein translocation > chloroplast > thylakoid membrane SRP insertion system

Genes assigned to this bin (2):
- CHLRE_06g251900v5 (uncharacterized protein)
- CHLRE_17g729800v5 (uncharacterized protein)
